Kdo transfer to lipid IVA I

Organism: Quercus lobata
Source: ValleyoakCyc enzyme list, placed on PMN pathways by enzyme name (computationally predicted pathway/genome database)

Reaction steps:
1. CMP-3-deoxy-β-D-manno-octulosonate + lipid IVA (E. coli) => α-Kdo-(2→6)-lipid IVA (E. coli) + CMP + H+ (EC 2.4.99.12; KDOTRANS-RXN)
   enzyme: 3-deoxy-D-manno-octulosonic acid transferase, encoded by QL07P040881
2. CMP-3-deoxy-β-D-manno-octulosonate + α-Kdo-(2→6)-lipid IVA (E. coli) => α-Kdo-(2->4)-α-Kdo-(2->6)-lipid IVA (E. coli) + CMP + H+ (EC 2.4.99.13; KDOTRANS2-RXN)
   enzyme: KDO transferase, encoded by QL07P040881

Genes (1): QL07P040881

Identifier: KDOSYN-PWY
Pathway class: Kdo Transfer to Lipid IVA
Linked pathways: lipid A disaccharide (E. coli) -> lipid IVA biosynthesis; α-Kdo-(2->4)-α-Kdo-(2->6)-lipid IVA (E. coli) -> (Kdo)2-lipid A biosynthesis (E. coli); CMP-3-deoxy-β-D-manno-octulosonate -> CMP-3-deoxy-D-manno-octulosonate biosynthesis; lipid IVA (E. coli) -> lipid IVA biosynthesis
Evidence in the reference record: experimental
